Glycolysis / Gluconeogenesis in Flavobacterium marinum CGMCC 1 10825
Subsystem of EMBL GEMs Flavobacterium marinum CGMCC 1 10825, a genome-scale metabolic model of Flavobacterium marinum CGMCC 1 10825. It holds 19 reactions and 24 genes.
The model file names no subsystems; reactions are grouped by the subsystem or pathway that their identifiers have in BiGG, VMH, KEGG or MetaCyc, so a group may be only a fragment of its pathway.

1. Alcohol dehydrogenase (ethanol, NADP) (ALCD2y), EC 1.1.1.1, 1.1.1.184, 1.1.1.2
   Ethanol + NADP+ <=> Acetaldehyde + H+ + NADPH  (cytosol)
   Genes: WP_091099233.1

2. Enolase (ENO), EC 4.2.1.11
   D-Glycerate 2-phosphate <=> H2O + Phosphoenolpyruvate  (cytosol)
   Genes: WP_091100389.1

3. Pyruvate kinase (PYK), EC 2.7.1.40
   ADP + H+ + Phosphoenolpyruvate => ATP + Pyruvate  (cytosol)
   Genes: WP_091099289.1 or WP_091099299.1

4. Pyruvate dehydrogenase (PDH), EC 2.3.1.12
   CoA + NAD+ + Pyruvate => Acetyl-CoA + CO2 + NADH  (cytosol)
   Genes: WP_091095301.1 and WP_091096779.1 and WP_091099445.1 and WP_091099449.1

5. Glycine-cleavage complex (GCCc), EC 1.8.1.4
   NAD+ + Dihydrolipolprotein => H+ + NADH + Lipoylprotein  (cytosol)
   Genes: WP_091096779.1

6. Hexokinase (D-glucose:ATP) (HEX1), EC 2.7.1.2
   ATP + D-Glucose => ADP + D-Glucose 6-phosphate + H+  (cytosol)

7. Glucose-6-phosphate isomerase (PGI), EC 5.3.1.9
   D-Glucose 6-phosphate <=> D-Fructose 6-phosphate  (cytosol)
   Genes: WP_091096294.1

8. Fructose 6-phosphate aldolase (F6PA), EC 4.1.2
   D-Fructose 6-phosphate <=> Dihydroxyacetone + Glyceraldehyde 3-phosphate  (cytosol)

9. Fructose-bisphosphate aldolase (FBA), EC 4.1.2.13
   D-Fructose 1,6-bisphosphate <=> Dihydroxyacetone phosphate + Glyceraldehyde 3-phosphate  (cytosol)
   Genes: WP_091097026.1 or WP_091099753.1

10. Triose-phosphate isomerase (TPI), EC 5.3.1.1
   Dihydroxyacetone phosphate <=> Glyceraldehyde 3-phosphate  (cytosol)
   Genes: WP_091096803.1 or WP_091098621.1

11. Glyceraldehyde-3-phosphate dehydrogenase (GAPD), EC 1.2.1.59
   Glyceraldehyde 3-phosphate + NAD+ + Phosphate <=> 3-Phospho-D-glyceroyl phosphate + H+ + NADH  (cytosol)
   Genes: WP_091097028.1 or WP_091097111.1 or WP_091097219.1 or WP_091098337.1

12. Glyceraldehyde-3-phosphate dehydrogenase (NAD(P)+) (phosphorylating) (GAPDi_nadp), EC 1.2.1.59
   3-Phospho-D-glyceroyl phosphate + H+ + NADPH => Glyceraldehyde 3-phosphate + NADP+ + Phosphate  (cytosol)
   Genes: WP_091097219.1

13. Phosphoglycerate kinase (PGK), EC 2.7.2.3
   3-Phospho-D-glycerate + ATP <=> 3-Phospho-D-glyceroyl phosphate + ADP  (cytosol)
   Genes: WP_091098621.1

14. Phosphofructokinase (PFK), EC 2.7.1.11
   ATP + D-Fructose 6-phosphate => ADP + D-Fructose 1,6-bisphosphate + H+  (cytosol)
   Genes: WP_091097109.1

15. Fructose-bisphosphatase (FBP), EC 3.1.3.11
   D-Fructose 1,6-bisphosphate + H2O => D-Fructose 6-phosphate + Phosphate  (cytosol)
   Genes: WP_091099596.1

16. Phosphoglycerate mutase (PGM), EC 5.4.2.12
   D-Glycerate 2-phosphate <=> 3-Phospho-D-glycerate  (cytosol)
   Genes: WP_091095512.1 or WP_091096985.1 or WP_091097974.1

17. Glycogen phosphorylase (GLCP)
   Glycogen + Phosphate => D-Glucose 1-phosphate  (cytosol)

18. Glucose-1-phosphate adenylyltransferase (GLGC), EC 2.7.7.27
   ATP + D-Glucose 1-phosphate + H+ => ADPglucose + Diphosphate  (cytosol)

19. Glycogen synthase (ADPGlc) (GLCS1), EC 2.4.1.21
   ADPglucose => ADP + Glycogen + H+  (cytosol)
   Genes: WP_091095377.1 or WP_091099617.1

Genes: WP_091099233.1, WP_091100389.1, WP_091097026.1, WP_091099753.1, WP_091099596.1, WP_091097028.1, WP_091097111.1, WP_091097219.1, WP_091098337.1, WP_091096779.1, WP_091095377.1, WP_091099617.1, WP_091095301.1, WP_091099445.1, WP_091099449.1, WP_091097109.1, WP_091096294.1, WP_091098621.1, WP_091095512.1, WP_091096985.1, WP_091097974.1, WP_091099289.1, WP_091099299.1, WP_091096803.1